# Antifolate resistance - Lutra lutra (Eurasian river otter)
KEGG pathway llv01523
Organism: Lutra lutra (Eurasian river otter) (Eukaryotes > Animals > Mammals > Carnivora)
Genes are placed on KEGG's reference pathway by orthology. The organism may not use every step.
Class: Human Diseases > Drug resistance: antineoplastic

[Interactions and regulation (reference wiring, genes placed by orthology)]
- BGC 945 inhibits TYMS.
- Plevitrexed (INN) inhibits TYMS.
- Talotrexin ammonium (USAN) inhibits DHFR.
- Trimetrexate (USAN/INN) inhibits DHFR.
- CHUK/IKBKB/IKBKG indirectly activates NFKB1/RELA.
- NFKB1/RELA induces expression of TNF, IL1B and IL6.

[Genes]
- DHFR (125099844): dihydrofolate reductase isoform X1 [K00287; EC 1.5.1.3]
- MTR (125084614): methionine synthase-like isoform X1 [K00548; EC 2.1.1.13]
- TYMS (125082101): thymidylate synthase [K00560; EC 2.1.1.45]
- 125081052: serine hydroxymethyltransferase, cytosolic-like [K00600; EC 2.1.2.1]
- SHMT1 (125087936): serine hydroxymethyltransferase, cytosolic [K00600; EC 2.1.2.1]
- 125092247: LOW QUALITY PROTEIN: serine hydroxymethyltransferase, mitochondrial-like [K00600; EC 2.1.2.1]
- SHMT2 (125107350): serine hydroxymethyltransferase, mitochondrial [K00600; EC 2.1.2.1]
- ATIC (125095291): bifunctional purine biosynthesis protein ATIC [K00602; EC 2.1.2.3, 3.5.4.10]
- GGH (125098098): gamma-glutamyl hydrolase-like [K01307; EC 3.4.19.9]
- FPGS (125083271): folylpolyglutamate synthase, mitochondrial-like isoform X1 [K01930; EC 6.3.2.17]
- NFKB1 (125093224): nuclear factor NF-kappa-B p105 subunit isoform X1 [K02580]
- TNF (125103142): tumor necrosis factor isoform X1 [K03156]
- CHUK (125084339): LOW QUALITY PROTEIN: inhibitor of nuclear factor kappa-B kinase subunit alpha-like [K04467; EC 2.7.11.10]
- IL1B (125109148): interleukin-1 beta [K04519]
- RELA (125078405): transcription factor p65 isoform X1 [K04735]
- IL6 (125081177): interleukin 6 [K05405]
- ABCC1 (125091052): multidrug resistance-associated protein 1 [K05665; EC 7.6.2.3]
- ABCC2 (125084727): ATP-binding cassette sub-family C member 2-like [K05666]
- ABCC3 (125087076): ATP-binding cassette sub-family C member 3-like isoform X1 [K05667]
- ABCC5 (125101066): ATP-binding cassette sub-family C member 5 isoform X1 [K05668]
- ABCC4 (125094759): ATP-binding cassette sub-family C member 4 isoform X1 [K05673]
- ABCG2 (125093155): broad substrate specificity ATP-binding cassette transporter ABCG2 [K05681]
- IKBKB (125094028): inhibitor of nuclear factor kappa-B kinase subunit beta [K07209; EC 2.7.11.10]
- IKBKG (125091312): inhibitor of nuclear factor kappa-B kinase subunit gamma [K07210]
- GART (125094922): trifunctional purine biosynthetic protein adenosine-3 [K11787; EC 6.3.4.13, 2.1.2.2, 6.3.3.1]
- 125079356: folate receptor alpha-like [K13649]
- 125079357: folate receptor gamma-like [K13649]
- FOLR2 (125079358): folate receptor beta-like [K13649]
- SLC19A1 (125093247): reduced folate transporter-like isoform X1 [K14609]
- SLC46A1 (125087560): proton-coupled folate transporter [K14613]
- MTHFR (125096774): methylenetetrahydrofolate reductase isoform X1 [K25004; EC 1.5.1.53]
